Organism: Drosophila melanogaster

Inferred computationally, by protein orthology, from the curated human pathway; names of forms and residue numbers follow that pathway's proteins.

Steps in order:

Reaction 1: AHCTF1 (ELYS) binds chromatin and Nup107-Nup160 complex
16 Elys [cytosol] + 32 Nup107-160 complex [cytosol] + Chromatin [chromosome] -> Nup107-160 complex:AHCTF1:Chromatin [cytosol]
Where:
  Nup107-160 complex = complex of Nup75, NUP43, NUP133, NUP160, Nup44A, Nup98-96(1-880), SEC13, NUP107, NUP37
  Chromatin = any of Sister Centromere, Sister Chromatid
  Nup107-160 complex:AHCTF1:Chromatin = complex of 16 Elys, 32 Nup107-160 complex, Chromatin
Evidence (PubMed): 17235358, 17098863, 17825564
Next: step 2

Reaction 2: POM121 binds the Nup107-Nup160 complex
Nup107-160 complex:AHCTF1:Chromatin [cytosol] + 16 Nup214 [nuclear envelope] -> POM121:Nup107-160 complex:AHCTF1:Chromatin [nuclear envelope]
Where:
  POM121:Nup107-160 complex:AHCTF1:Chromatin = complex of Nup107-160 complex:AHCTF1:Chromatin, 16 Nup214
Evidence (PubMed): 20926687, 18316408, 17082456, 25602437
Next: step 3

Reaction 3: POM121 and NDC1 bind the Nup93 complex
32 NDC1 [nuclear envelope] + 16 NUP188 [cytosol] + POM121:Nup107-160 complex:AHCTF1:Chromatin [nuclear envelope] + 32 Nup93 complex [cytosol] -> Nup93 complex:NUP188:NDC1:POM121:AHCTF1:Chromatin [nuclear envelope]
Where:
  Nup93 complex = complex of Nup93-2, NUP35, NUP205, Nup154
  Nup93 complex:NUP188:NDC1:POM121:AHCTF1:Chromatin = complex of 32 NDC1, 16 NUP188, POM121:Nup107-160 complex:AHCTF1:Chromatin, 32 Nup93 complex
Evidence (PubMed): 18316408, 16600873, 20974814

Reaction 4: RCC1 stimulates GDP to GTP exchange on RAN
RAN:GDP + GTP -> RAN:GTP + GDP
Compartment: cytosol
Catalyst: RCC1 [chromosome], guanyl-nucleotide exchange factor activity
Where:
  RAN:GDP = complex of RAN, GDP
  RAN:GTP = complex of RAN, GTP
Evidence (PubMed): 12494999, 25982429, 10911995, 26222742
Next: step 5

Reaction 5: RAN:GTP recruits nuclear envelope (NE) membranes
2 Nuclear envelope vesicle [nuclear envelope] + RAN:GTP [cytosol] -> RAN:GTP:Nuclear envelope vesicles [nuclear envelope]
Where:
  RAN:GTP:Nuclear envelope vesicles = complex of 2 Nuclear envelope vesicle, RAN:GTP
Evidence (PubMed): 25982429, 11231159
Next: step 6

Reaction 6: RAN stimulates fusion of nuclear envelope (NE) membranes
H2O [cytosol] + RAN:GTP:Nuclear envelope vesicles [nuclear envelope] -> RAN:GDP [cytosol] + Fused nuclear envelope vesicles [nuclear envelope] + Pi [cytosol]
Catalyst: SUMO1:RANGAP1 homodimer [nuclear envelope], GTPase activator activity
Where:
  SUMO1:RANGAP1 homodimer = complex of 2 RanGAP {sumoylated lysine at 524}
Evidence (PubMed): 11231159

Members (20): Elys, Ndc1, Nup107, Nup133, Nup154, Nup160, Nup188, Nup205, Nup214, Nup35, Nup37, Nup43, Nup44A, Nup75, Nup93-2, Nup98-96, Ran, RanGAP, Rcc1, Sec13

Pathway: Postmitotic nuclear pore complex (NPC) reformation
Reactome R-DME-9615933

Part of: Nuclear Envelope (NE) Reassembly

Evidence (PubMed): 23498932, 29119545, 25982429, 26222742